MapMan bin: Protein degradation > peptide tagging > Ubiquitin (UBQ)-anchor addition (ubiquitylation) > UBQ-ligase E3 activities > Cullin-based ubiquitylation complexes > CUL4-DDB1 ubiquitination complexes > COP10-DET1 (CDD) subcomplex
Species: Cyanidioschyzon merolae
Database: MapMan bin assignment (Mercator4 X4, Ensembl Plants 39)
Identifier: 19.4.1.5.4.3.2
Parent bin: Protein degradation > peptide tagging > Ubiquitin (UBQ)-anchor addition (ubiquitylation) > UBQ-ligase E3 activities > Cullin-based ubiquitylation complexes > CUL4-DDB1 ubiquitination complexes
Child terms with annotated genes: Protein degradation > peptide tagging > Ubiquitin (UBQ)-anchor addition (ubiquitylation) > UBQ-ligase E3 activities > Cullin-based ubiquitylation complexes > CUL4-DDB1 ubiquitination complexes > COP10-DET1 (CDD) subcomplex > COP10 E2 conjugating component (1); Protein degradation > peptide tagging > Ubiquitin (UBQ)-anchor addition (ubiquitylation) > UBQ-ligase E3 activities > Cullin-based ubiquitylation complexes > CUL4-DDB1 ubiquitination complexes > COP10-DET1 (CDD) subcomplex > DDB1 core adaptor component (1)

Protein degradation > peptide tagging > Ubiquitin (UBQ)-anchor addition (ubiquitylation) > UBQ-ligase E3 activities > Cullin-based ubiquitylation complexes > CUL4-DDB1 ubiquitination complexes > COP10-DET1 (CDD) subcomplex > COP10 E2 conjugating component (1):
- CYME_CMB015C (probable ubiquitin-conjugating enzyme E2)

Protein degradation > peptide tagging > Ubiquitin (UBQ)-anchor addition (ubiquitylation) > UBQ-ligase E3 activities > Cullin-based ubiquitylation complexes > CUL4-DDB1 ubiquitination complexes > COP10-DET1 (CDD) subcomplex > DDB1 core adaptor component (1):
CYME_CMR264C
